EMBL GEMs Marinobacterium stanieri DSM 7027: Glycine and Serine Metabolism
Organism: Marinobacterium stanieri DSM 7027
9 reactions and 10 genes.
The model file names no subsystems; reactions are grouped by the subsystem or pathway that their identifiers have in BiGG, VMH, KEGG or MetaCyc, so a group may be only a fragment of its pathway.

1. Alanine glyoxylate aminotransferase  irreversible (AGTi), EC 2.6.1.44
   L-Alanine + Glyoxylate <=> Glycine + Pyruvate  (cytosol)
   Genes: WP_076462699.1

2. Glycine hydroxymethyltransferase, reversible (GHMT2r), EC 2.1.2.1
   L-Serine + 5,6,7,8-Tetrahydrofolate <=> Glycine + H2O + 5,10-Methylenetetrahydrofolate  (cytosol)
   Genes: WP_076465179.1

3. Glycine C-acetyltransferase (GLYAT), EC 2.3.1.37
   Acetyl-CoA + Glycine <=> L-2-Amino-3-oxobutanoate + CoA  (cytosol)

4. D-serine dehydrogenase (DSERDHr)
   NADP+ + D-Serine <=> 2-Aminomalonate semialdehyde + H+ + NADPH  (cytosol)
   Genes: WP_076460575.1

5. L-serine dehydrogenase (LSERDHr), EC 1.1.1.276
   NADP+ + L-Serine <=> 2-Aminomalonate semialdehyde + H+ + NADPH  (cytosol)
   Genes: WP_076460575.1 or WP_076462425.1

6. Phosphoglycerate dehydrogenase (PGCD), EC 1.1.1.95
   3-Phospho-D-glycerate + NAD+ => 3-Phosphohydroxypyruvate + H+ + NADH  (cytosol)
   Genes: WP_010324725.1

7. Phosphoserine transaminase (PSERT), EC 2.6.1.52
   3-Phosphohydroxypyruvate + L-Glutamate => 2-Oxoglutarate + O-Phospho-L-serine  (cytosol)
   Genes: WP_076460241.1

8. Phosphoserine phosphatase (L-serine) (PSP_L), EC 3.1.3.3
   H2O + O-Phospho-L-serine => Phosphate + L-Serine  (cytosol)
   Genes: WP_076463570.1 or WP_076464960.1 or WP_076465005.1

9. D-serine deaminase (SERD_D), EC 4.3.1.18
   D-Serine => Ammonium + Pyruvate  (cytosol)
   Genes: WP_076462056.1

Genes: WP_076462699.1, WP_076460575.1, WP_076465179.1, WP_076462425.1, WP_010324725.1, WP_076460241.1, WP_076463570.1, WP_076464960.1, WP_076465005.1, WP_076462056.1